A KEGG organism pathway
Organism: Oceanithermus profundus (Prokaryotes > Bacteria > Deinococcota > Oceanithermus)
Genes are placed on KEGG's reference pathway by orthology. The organism may not use every step.

## Reaction sequence 1
(1) 5-Phospho-alpha-D-ribose 1-diphosphate <=> 1-(5-Phospho-D-ribosyl)-ATP. 1-(5-Phospho-D-ribosyl)-ATP + Diphosphate <=> ATP + 5-Phospho-alpha-D-ribose 1-diphosphate (R01071, EC 2.4.2.17). Catalysed by ATP phosphoribosyltransferase: Ocepr_0375; ATP phosphoribosyltransferase regulatory subunit: Ocepr_0374.
(2) 1-(5-Phospho-D-ribosyl)-ATP => Phosphoribosyl-AMP. 1-(5-Phospho-D-ribosyl)-ATP + H2O <=> Phosphoribosyl-AMP + Diphosphate (R04035, EC 3.6.1.31). Catalysed by phosphoribosyl-AMP cyclohydrolase / phosphoribosyl-ATP pyrophosphohydrolase: phosphoribosyl-AMP cyclohydrolase (Ocepr_1300).
(3) Phosphoribosyl-AMP => 5-(5-Phospho-D-ribosylaminoformimino)-1-(5-phosphoribosyl)-imidazole-4-carboxamide. Phosphoribosyl-AMP + H2O <=> 5-(5-Phospho-D-ribosylaminoformimino)-1-(5-phosphoribosyl)-imidazole-4-carboxamide (R04037, EC 3.5.4.19). Catalysed by phosphoribosyl-AMP cyclohydrolase / phosphoribosyl-ATP pyrophosphohydrolase: phosphoribosyl-AMP cyclohydrolase.
(4) 5-(5-Phospho-D-ribosylaminoformimino)-1-(5-phosphoribosyl)-imidazole-4-carboxamide <=> N-(5'-Phospho-D-1'-ribulosylformimino)-5-amino-1-(5''-phospho-D-ribosyl)-4-imidazolecarboxamide (R04640, EC 5.3.1.16). Catalysed by phosphoribosyl isomerase A: Ocepr_1357.
(5) N-(5'-Phospho-D-1'-ribulosylformimino)-5-amino-1-(5''-phospho-D-ribosyl)-4-imidazolecarboxamide => D-erythro-1-(Imidazol-4-yl)glycerol 3-phosphate. N-(5'-Phospho-D-1'-ribulosylformimino)-5-amino-1-(5''-phospho-D-ribosyl)-4-imidazolecarboxamide + L-Glutamine <=> D-erythro-1-(Imidazol-4-yl)glycerol 3-phosphate + 1-(5'-Phosphoribosyl)-5-amino-4-imidazolecarboxamide + L-Glutamate (R04558, EC 4.3.2.10). Catalysed by imidazole glycerol-phosphate synthase subunit HisF: Ocepr_1299; imidazole glycerol-phosphate synthase subunit HisH: Ocepr_0580.
(6) D-erythro-1-(Imidazol-4-yl)glycerol 3-phosphate => 3-(Imidazol-4-yl)-2-oxopropyl phosphate. D-erythro-1-(Imidazol-4-yl)glycerol 3-phosphate <=> 3-(Imidazol-4-yl)-2-oxopropyl phosphate + H2O (R03457, EC 4.2.1.19). Catalysed by imidazoleglycerol-phosphate dehydratase: Ocepr_0579.
(7) 3-(Imidazol-4-yl)-2-oxopropyl phosphate <=> L-Histidinol phosphate. L-Histidinol phosphate + 2-Oxoglutarate <=> 3-(Imidazol-4-yl)-2-oxopropyl phosphate + L-Glutamate (R03243, EC 2.6.1.9). Catalysed by histidinol-phosphate aminotransferase: Ocepr_0401, Ocepr_0578.
(8) L-Histidinol phosphate => L-Histidinol. L-Histidinol phosphate + H2O <=> L-Histidinol + Orthophosphate (R03013, EC 3.1.3.15). Catalysed by histidinol-phosphatase (PHP family): Ocepr_0022.
(9) L-Histidinol => L-Histidinal. L-Histidinol + NAD+ <=> L-Histidinal + NADH + H+ (R03012, EC 1.1.1.23). Catalysed by histidinol dehydrogenase: Ocepr_0752.
(10) L-Histidinal => L-Histidine. L-Histidinal + H2O + NAD+ <=> L-Histidine + NADH + H+ (R01163, EC 1.1.1.23). Catalysed by histidinol dehydrogenase: Ocepr_0752.

## Further reactions
L-Histidine => Urocanate. L-Histidine <=> Urocanate + Ammonia (R01168, EC 4.3.1.3). Catalysed by histidine ammonia-lyase: Ocepr_0872.

This pathway is Histidine metabolism - Oceanithermus profundus.
KEGG pathway opr00340
Class: Metabolism > Amino acid metabolism

## Modules complete in this genome
Histidine biosynthesis, PRPP => histidine (M00026)
